Organism: Brachybacterium nesterenkovii. Proteins placed by automatic annotation (unreviewed entries).

Sub-pathway: (S)-tetrahydrodipicolinate from L-aspartate
Step 1 of 4: aspartate kinase (EC 2.7.2.4). Genes: FM110_04980 (A0A1X6WXE1)
  L-aspartate + ATP = 4-phospho-L-aspartate + ADP [RHEA:23776]
Step 2 of 4: aspartate-semialdehyde dehydrogenase (EC 1.2.1.11). Genes: asd (FM110_04975, A0A1X6WXQ8)
  L-aspartate 4-semialdehyde + phosphate + NADP(+) = 4-phospho-L-aspartate + NADPH + H(+) [RHEA:24284]
Step 3 of 4: 4-hydroxy-tetrahydrodipicolinate synthase (EC 4.3.3.7). Genes: dapA (FM110_06200, A0A1X6X0R7)
  L-aspartate 4-semialdehyde + pyruvate = (2S,4S)-4-hydroxy-2,3,4,5-tetrahydrodipicolinate + H2O + H(+) [RHEA:34171]
Step 4 of 4: 4-hydroxy-tetrahydrodipicolinate reductase (EC 1.17.1.8). Genes: dapB (FM110_06230, A0A1X6WYS0)
  (S)-2,3,4,5-tetrahydrodipicolinate + NADP(+) + H2O = (2S,4S)-4-hydroxy-2,3,4,5-tetrahydrodipicolinate + NADPH + H(+) [RHEA:35331]
  (S)-2,3,4,5-tetrahydrodipicolinate + NAD(+) + H2O = (2S,4S)-4-hydroxy-2,3,4,5-tetrahydrodipicolinate + NADH + H(+) [RHEA:35323]

Sub-pathway: LL-2,6-diaminopimelate from (S)-tetrahydrodipicolinate (succinylase route)
Step 1 of 3: 2,3,4,5-tetrahydropyridine-2,6-dicarboxylate N-succinyltransferase (EC 2.3.1.117). Genes: dapD (FM110_12320, A0A1X6X7F3)
  (S)-2,3,4,5-tetrahydrodipicolinate + succinyl-CoA + H2O = (S)-2-succinylamino-6-oxoheptanedioate + CoA [RHEA:17325]

Sub-pathway: DL-2,6-diaminopimelate from LL-2,6-diaminopimelate
Step 1 of 1: diaminopimelate epimerase (EC 5.1.1.7). Genes: dapF (FM110_06755, A0A1X6WZT6)
  (2S,6S)-2,6-diaminopimelate = meso-2,6-diaminopimelate [RHEA:15393]

Sub-pathway: L-lysine from DL-2,6-diaminopimelate
Step 1 of 1: diaminopimelate decarboxylase (EC 4.1.1.20). Genes: lysA (FM110_01770, A0A1X6WTM5)
  meso-2,6-diaminopimelate + H(+) = L-lysine + CO2 [RHEA:15101]

Pathway: L-lysine biosynthesis via DAP pathway (amino-acid biosynthesis) in Brachybacterium nesterenkovii.
